A KEGG organism pathway
Organism: Seohaeicola saemankumensis ac14
The steps and any description are KEGG's general ones. This genome's genes are matched to them by orthology.
Only part of this genome's gene assignments is listed here.

Reactions
- (2S,4S)-4-Hydroxy-2,3,4,5-tetrahydrodipicolinate => 2,3,4,5-Tetrahydrodipicolinate. 2,3,4,5-Tetrahydrodipicolinate + NAD+ + H2O <=> (2S,4S)-4-Hydroxy-2,3,4,5-tetrahydrodipicolinate + NADH + H+ (R04198, EC 1.17.1.8). Catalysed by 4-hydroxy-tetrahydrodipicolinate reductase: dapB (ABWH93_09530).
- (2S,4S)-4-Hydroxy-2,3,4,5-tetrahydrodipicolinate => 2,3,4,5-Tetrahydrodipicolinate. 2,3,4,5-Tetrahydrodipicolinate + NADP+ + H2O <=> (2S,4S)-4-Hydroxy-2,3,4,5-tetrahydrodipicolinate + NADPH + H+ (R04199, EC 1.17.1.8). Catalysed by 4-hydroxy-tetrahydrodipicolinate reductase: dapB.

Name of this pathway: Monobactam biosynthesis - Seohaeicola saemankumensis ac14
KEGG pathway ssak00261
Class: Metabolism > Biosynthesis of other secondary metabolites
